Organism: Setaria italica
Source: MapMan bin assignment (PLAZA 5.0)

Genes assigned to this bin (4):
Seita.3G172400, Seita.5G135400, Seita.5G311200, Seita.5G465300

MapMan bin: Cellular respiration > oxidative phosphorylation > cytochrome c reductase complex > peptidase component MPP heterodimer > subunit alpha
Identifier: 2.4.3.3.1
Parent bin: Cellular respiration > oxidative phosphorylation > cytochrome c reductase complex > peptidase component MPP heterodimer
